Organism: Aggregatimonas sangjinii. Proteins placed by automatic annotation (unreviewed entries).

Sub-pathway: FAD from FMN
Step 1 of 1: FAD synthase (EC 2.7.7.2); riboflavin kinase (EC 2.7.1.26). Genes: FGM00_15170 (A0A5B7SXB1)
  FMN + ATP + H(+) = FAD + diphosphate [RHEA:17237]
  riboflavin + ATP = FMN + ADP + H(+) [RHEA:14357]

Pathway: FAD biosynthesis (cofactor biosynthesis) in Aggregatimonas sangjinii.
